Pathway: Citrate cycle (TCA cycle) - Rickettsia rickettsii Iowa
KEGG pathway rrj00020
Organism: Rickettsia rickettsii Iowa (Prokaryotes > Bacteria > Alphaproteobacteria > Rickettsia)
The steps and any description are KEGG's general ones. This genome's genes are matched to them by orthology.
Class: Metabolism > Carbohydrate metabolism

The citrate cycle (TCA cycle, Krebs cycle) is an important aerobic pathway for the final steps of the oxidation of carbohydrates and fatty acids. The cycle starts with acetyl-CoA, the activated form of acetate, derived from glycolysis and pyruvate oxidation for carbohydrates and from beta oxidation of fatty acids. The two-carbon acetyl group in acetyl-CoA is transferred to the four-carbon compound of oxaloacetate to form the six-carbon compound of citrate. In a series of reactions two carbons in citrate are oxidized to CO2 and the reaction pathway supplies NADH for use in the oxidative phosphorylation and other metabolic processes. The pathway also supplies important precursor metabolites including 2-oxoglutarate. At the end of the cycle the remaining four-carbon part is transformed back to oxaloacetate. According to the genome sequence data, many organisms seem to lack genes for the full cycle, but contain genes for specific segments.

Citrate cycle (TCA cycle, Krebs cycle) (module M00009, complete in this genome):
1. Acetyl-CoA + Oxaloacetate <=> Citrate. Citrate + CoA <=> Acetyl-CoA + H2O + Oxaloacetate (R00351, EC 2.3.3.1). Catalysed by citrate synthase: RrIowa_1533.
2. Citrate <=> Isocitrate. Citrate <=> cis-Aconitate + H2O (R01325, EC 4.2.1.3). Catalysed by aconitate hydratase A / 2-methylisocitrate dehydratase: RrIowa_1443. Then: Isocitrate <=> cis-Aconitate + H2O (R01900, EC 4.2.1.3). Catalysed by aconitate hydratase A / 2-methylisocitrate dehydratase: RrIowa_1443. Alternatively: Citrate <=> Isocitrate (R01324, EC 4.2.1.3). Catalysed by aconitate hydratase A / 2-methylisocitrate dehydratase: RrIowa_1443.
3. Isocitrate => 2-Oxoglutarate. Isocitrate + NADP+ <=> Oxalosuccinate + NADPH + H+ (R01899, EC 1.1.1.42). Catalysed by isocitrate dehydrogenase: RrIowa_0425. Then: Oxalosuccinate <=> 2-Oxoglutarate + CO2 (R00268, EC 1.1.1.42). Catalysed by isocitrate dehydrogenase: RrIowa_0425. Alternatively: Isocitrate + NADP+ <=> 2-Oxoglutarate + CO2 + NADPH + H+ (R00267, EC 1.1.1.42). Catalysed by isocitrate dehydrogenase: RrIowa_0425.
4. 2-Oxoglutarate + Enzyme N6-(lipoyl)lysine => [Dihydrolipoyllysine-residue succinyltransferase] S-succinyldihydrolipoyllysine. 2-Oxoglutarate + Thiamin diphosphate <=> 3-Carboxy-1-hydroxypropyl-ThPP + CO2 (R00621, EC 1.2.4.2). Catalysed by 2-oxoglutarate dehydrogenase E1 component: RrIowa_0282. Then: 3-Carboxy-1-hydroxypropyl-ThPP + Enzyme N6-(lipoyl)lysine <=> [Dihydrolipoyllysine-residue succinyltransferase] S-succinyldihydrolipoyllysine + Thiamin diphosphate (R03316, EC 1.2.4.2). Catalysed by 2-oxoglutarate dehydrogenase E1 component: RrIowa_0282. Alternatively: 2-Oxoglutarate + Enzyme N6-(lipoyl)lysine <=> [Dihydrolipoyllysine-residue succinyltransferase] S-succinyldihydrolipoyllysine + CO2 (R01700, EC 1.2.4.2). Catalysed by 2-oxoglutarate dehydrogenase E1 component: RrIowa_0282.
5. [Dihydrolipoyllysine-residue succinyltransferase] S-succinyldihydrolipoyllysine <=> Succinyl-CoA + Enzyme N6-(dihydrolipoyl)lysine. Succinyl-CoA + Enzyme N6-(dihydrolipoyl)lysine <=> CoA + [Dihydrolipoyllysine-residue succinyltransferase] S-succinyldihydrolipoyllysine (R02570, EC 2.3.1.61). Catalysed by 2-oxoglutarate dehydrogenase E2 component (dihydrolipoamide succinyltransferase): RrIowa_0280.
6. Enzyme N6-(dihydrolipoyl)lysine <=> Enzyme N6-(lipoyl)lysine. Enzyme N6-(dihydrolipoyl)lysine + NAD+ <=> Enzyme N6-(lipoyl)lysine + NADH + H+ (R07618, EC 1.8.1.4). Catalysed by dihydrolipoyl dehydrogenase: RrIowa_0912, RrIowa_1449.
7. Succinyl-CoA <=> Succinate. ATP + Succinate + CoA <=> ADP + Orthophosphate + Succinyl-CoA (R00405, EC 6.2.1.5). Catalysed by succinyl-CoA synthetase alpha subunit: RrIowa_0712; succinyl-CoA synthetase beta subunit: RrIowa_0713.
8. Succinate <=> Fumarate. Quinone + Succinate <=> Hydroquinone + Fumarate (R02164, EC 1.3.5.1). Catalysed by succinate dehydrogenase flavoprotein subunit: RrIowa_0211; succinate dehydrogenase iron-sulfur subunit: RrIowa_0091; succinate dehydrogenase cytochrome b subunit: RrIowa_0209; succinate dehydrogenase membrane anchor subunit: RrIowa_0210.
9. Fumarate <=> (S)-Malate. (S)-Malate <=> Fumarate + H2O (R01082, EC 4.2.1.2). Catalysed by fumarate hydratase, class II: RrIowa_1204.
10. (S)-Malate <=> Oxaloacetate. (S)-Malate + NAD+ <=> Oxaloacetate + NADH + H+ (R00342, EC 1.1.1.37). Catalysed by malate dehydrogenase: RrIowa_0618.

Pyruvate oxidation, pyruvate => acetyl-CoA (module M00307, complete in this genome):
1. Pyruvate + Thiamin diphosphate => 2-(alpha-Hydroxyethyl)thiamine diphosphate. Pyruvate + Thiamin diphosphate <=> 2-(alpha-Hydroxyethyl)thiamine diphosphate + CO2 (R00014, EC 1.2.4.1). Catalysed by pyruvate dehydrogenase E1 component subunit alpha: RrIowa_0418; pyruvate dehydrogenase E1 component subunit beta: RrIowa_0419.
2. 2-(alpha-Hydroxyethyl)thiamine diphosphate + Enzyme N6-(lipoyl)lysine <=> [Dihydrolipoyllysine-residue acetyltransferase] S-acetyldihydrolipoyllysine + Thiamin diphosphate (R03270, EC 1.2.4.1). Catalysed by pyruvate dehydrogenase E1 component subunit alpha: RrIowa_0418; pyruvate dehydrogenase E1 component subunit beta: RrIowa_0419.
3. [Dihydrolipoyllysine-residue acetyltransferase] S-acetyldihydrolipoyllysine <=> Acetyl-CoA + Enzyme N6-(dihydrolipoyl)lysine. Acetyl-CoA + Enzyme N6-(dihydrolipoyl)lysine <=> CoA + [Dihydrolipoyllysine-residue acetyltransferase] S-acetyldihydrolipoyllysine (R02569, EC 2.3.1.12). Catalysed by pyruvate dehydrogenase E2 component (dihydrolipoyllysine-residue acetyltransferase): RrIowa_0826.
  Alternative to steps 1-3: Pyruvate => Acetyl-CoA. Pyruvate + CoA + NAD+ <=> Acetyl-CoA + CO2 + NADH + H+ (R00209, EC 1.2.1.104). Catalysed by pyruvate dehydrogenase E1 component subunit alpha: RrIowa_0418; pyruvate dehydrogenase E1 component subunit beta: RrIowa_0419; dihydrolipoyl dehydrogenase: RrIowa_0912, RrIowa_1449; pyruvate dehydrogenase E2 component (dihydrolipoyllysine-residue acetyltransferase): RrIowa_0826.
4. Enzyme N6-(dihydrolipoyl)lysine <=> Enzyme N6-(lipoyl)lysine. Reaction R07618 (RrIowa_0912, RrIowa_1449), as in step 6 of module M00009.

Compounds on the reference map, across all species:
Pyruvate; Acetyl-CoA; 2-Oxoglutarate; Oxaloacetate; Succinate; Thiamin diphosphate; Phosphoenolpyruvate; Succinyl-CoA; Fumarate; (S)-Malate; Citrate; Isocitrate; cis-Aconitate; 2-(alpha-Hydroxyethyl)thiamine diphosphate; Oxalosuccinate; 3-Carboxy-1-hydroxypropyl-ThPP; Enzyme N6-(lipoyl)lysine; Enzyme N6-(dihydrolipoyl)lysine; [Dihydrolipoyllysine-residue succinyltransferase] S-succinyldihydrolipoyllysine; [Dihydrolipoyllysine-residue acetyltransferase] S-acetyldihydrolipoyllysine

Modules complete in this genome:
  Citrate cycle, first carbon oxidation, oxaloacetate => 2-oxoglutarate (M00010)
  Citrate cycle, second carbon oxidation, 2-oxoglutarate => oxaloacetate (M00011)
  Citrate cycle (TCA cycle, Krebs cycle) (M00009)
  Pyruvate oxidation, pyruvate => acetyl-CoA (M00307)

Related pathways:
  Glycolysis / Gluconeogenesis; Fatty acid biosynthesis; Oxidative phosphorylation; Arginine biosynthesis; Alanine, aspartate and glutamate metabolism; Valine, leucine and isoleucine degradation; Tyrosine metabolism; D-Amino acid metabolism; Glyoxylate and dicarboxylate metabolism
